One subsystem of EMBL GEMs Pseudomonas oryzae KCTC 32247, a genome-scale metabolic model of Pseudomonas oryzae KCTC 32247: 13 reactions and 17 genes.
The model file names no subsystems; reactions are grouped by the subsystem or pathway that their identifiers have in BiGG, VMH, KEGG or MetaCyc, so a group may be only a fragment of its pathway.

reaction | equation | compartment | EC | gene rule | PMID
Benzoate 1,2-dioxygenase | H+ + NADH + O2 + Benzoate => NAD+ + Cis-1,2-Dihydroxycyclohexa-3,5-diene-1-carboxylate | cytosol | 1.14.12.10 | (WP_090348512.1 and WP_090348513.1) or (WP_090348512.1 and WP_090348513.1 and WP_090348514.1) | -
1,2-dihydrodihydroxybenzoate dehydrogenase | NAD+ + Cis-1,2-Dihydroxycyclohexa-3,5-diene-1-carboxylate => CO2 + NADH + Catechol | cytosol | 1.3.1.25 | WP_090347909.1 or WP_090348511.1 | -
Catechol 1,2-dioxygenase; | O2 + Catechol => 2 H+ + Cis,cis-Muconate | cytosol | 1.13.11.1 | WP_090348507.1 | -
Muconate cycloisomerase | H+ + Cis,cis-Muconate <=> Mucolactone | cytosol | 5.5.1.1 | WP_090348509.1 | -
Mucolactone isomerase | Mucolactone <=> 5-Oxo-4,5-dihydrofuran-2-acetate | cytosol | 5.3.3.4 | WP_090348508.1 | -
3-oxoadipate enol-lactone hydrolase | H2O + 5-Oxo-4,5-dihydrofuran-2-acetate => H+ + 3-Oxoadipate | cytosol | 3.1.1.24 | WP_090348500.1 | -
3-oxoadipate CoA-transferase | Succinyl-CoA + 3-Oxoadipate => 3-Oxoadipyl-CoA + Succinate | cytosol | 2.8.3.6 | - | -
Dehydroshikimate dehydratase | 3-Dehydroshikimate => H2O + 3,4-Dihydroxybenzoate | cytosol | 4.2.1.118 | WP_090348491.1 | -
Protocatechuate 3 4 dioxygenase | O2 + 3,4-Dihydroxybenzoate => 2 H+ + Cis,cis-Butadiene-1,2,4-tricarboxylate | cytosol | 1.13.11.3 | WP_090348518.1 and WP_090348519.1 | -
MUCCY kt | H+ + Cis,cis-Butadiene-1,2,4-tricarboxylate => 4-Carboxymuconolactone | cytosol | 5.5.1.2 | WP_090348501.1 | -
4CMLCL kt | H+ + 4-Carboxymuconolactone => CO2 + 5-Oxo-4,5-dihydrofuran-2-acetate | cytosol | 4.1.1.44 | WP_090348499.1 | -
VanillinNAD oxidoreductase | H2O + NAD+ + Vanillin => 2 H+ + NADH + Vanillate | cytosol | 1.2.1.67 | WP_090348244.1 | -
Vanillateoxygen oxidoreductase  demethylating | H+ + NADH + O2 + Vanillate => Formaldehyde + H2O + NAD+ + 3,4-Dihydroxybenzoate | cytosol | 1.14.13.82 | WP_090347910.1 and WP_090349279.1 | -

Subsystem: Aromatic Compounds Degradation, B Ketoadipate pathway